Pathway: Chloroalkane and chloroalkene degradation - Lactococcus lactis subsp. lactis NCDO 2118
KEGG pathway llx00625
Organism: Lactococcus lactis subsp. lactis NCDO 2118 (Prokaryotes > Bacteria > Bacilli > Lactococcus)
Projected from a reference pathway through KEGG orthologs, so not all of it need apply to this organism.
Class: Metabolism > Xenobiotics biodegradation and metabolism

Reactions:
trans-3-Chloro-2-propene-1-ol => trans-3-Chloroallyl aldehyde. trans-3-Chloro-2-propene-1-ol + NAD+ <=> trans-3-Chloroallyl aldehyde + NADH + H+ (R05233, EC 1.1.1.1). Catalysed by acetaldehyde dehydrogenase / alcohol dehydrogenase: adhE (NCDO2118_2257); alcohol dehydrogenase, propanol-preferring: adhA (NCDO2118_1914).
cis-3-Chloro-2-propene-1-ol => cis-3-Chloroallyl aldehyde. cis-3-Chloro-2-propene-1-ol + NAD+ <=> cis-3-Chloroallyl aldehyde + NADH + H+ (R05234, EC 1.1.1.1). Catalysed by acetaldehyde dehydrogenase / alcohol dehydrogenase: adhE; alcohol dehydrogenase, propanol-preferring: adhA.
